# Protein modification > phosphorylation > TKL protein kinase superfamily > receptor-like protein kinase (RLCK-II)

Organism: Populus trichocarpa
Source: MapMan bin assignment (PLAZA 5.0)

Genes assigned to this bin (2):
- LOC18100014 (probable serine/threonine-protein kinase PBL1)
- LOC18106359 (probable serine/threonine-protein kinase PBL1)

Identifier: 18.4.1.33
Parent bin: Protein modification > phosphorylation > TKL protein kinase superfamily
